A KEGG organism pathway
Organism: Acetobacter oryzoeni (Prokaryotes > Bacteria > Alphaproteobacteria > Acetobacter)
Projected from a reference pathway through KEGG orthologs, so not all of it need apply to this organism.

Genes:
EOV40_007735: NADH-quinone oxidoreductase subunit
EOV40_007730: NADH-quinone oxidoreductase subunit
EOV40_007725: NADH-quinone oxidoreductase subunit

Name of this pathway: Oxidative phosphorylation - Acetobacter oryzoeni
KEGG pathway aoy00190
Class: Metabolism > Energy metabolism

Modules complete in this genome:
NADH:quinone oxidoreductase, prokaryotes (M00144)
Succinate dehydrogenase, prokaryotes (M00149)
Cytochrome bc1 complex respiratory unit (M00151)
Cytochrome o ubiquinol oxidase (M00417)
